A KEGG organism pathway
Organism: Equus asinus (ass) (Eukaryotes > Animals > Mammals > Perissodactyla)
Projected from a reference pathway through KEGG orthologs, so not all of it need apply to this organism.

[Interactions and regulation (reference wiring, genes placed by orthology)]
106827306 [IGH] activates the complex of MS4A2 + FCER1A + FCER1G/LOC106836365.
INPP5D inhibits Phosphatidylinositol-3,4,5-trisphosphate.
Phosphatidylinositol-3,4,5-trisphosphate binds PLCG1/PLCG2.
PLCG1/PLCG2 activates D-myo-Inositol 1,4,5-trisphosphate.
LYN activates MS4A2, FCER1G/LOC106836365, BTK and SYK by phosphorylation.
LYN inhibits FYN.
BTK activates PLCG1/PLCG2 by phosphorylation.
FYN activates GAB2 by phosphorylation.
GAB2 activates PIK3CA group (PIK3CA, PIK3CD, PIK3CB, PIK3R3, PIK3R2, PIK3R1).
PIK3CA group activates PDPK1 and RAC1/RAC2/RAC3.
PDPK1 activates AKT3/AKT1/AKT2.
RAC1/RAC2/RAC3 activates MAP2K4/MAP2K7 and MAP2K3/MAP2K6.
MAP2K3/MAP2K6 activates MAPK14 group (MAPK14, MAPK13, MAPK12, MAPK11).
MAP2K4/MAP2K7 activates MAPK8/MAPK10/MAPK9.
SYK activates PLCG1/PLCG2, PIK3CA group, LCP2, VAV3/VAV1/VAV2 and LAT by phosphorylation.
SYK activates GAB2.
SYK binds FCER1G/LOC106836365.
LCP2 activates PLCG1/PLCG2 and VAV3/VAV1/VAV2.
VAV3/VAV1/VAV2 activates RAC1/RAC2/RAC3.
LAT activates GRB2.
GRB2 activates SOS1/SOS2.
SOS1/SOS2 activates HRAS group (HRAS, KRAS, NRAS, 106829397 [KRAS]).
HRAS group activates RAF1/106830991 [RAF1].
RAF1/106830991 [RAF1] activates MAP2K1/MAP2K2.
MAP2K1/MAP2K2 activates MAPK3/MAPK1 by phosphorylation.
MAPK3/MAPK1 activates PLA2G4F group (PLA2G4F, PLA2G4D, PLA2G4E, PLA2G4B, PLA2G4A).
PLA2G4F group activates Arachidonate.
106827306 [IGH] activates the complex of FCER1G/LOC106836365 + MS4A2 + FCER1A.

[Genes]
ALOX5 (106846725): polyunsaturated fatty acid 5-lipoxygenase [K00461; EC 1.13.11.34]
PIK3CA (106829313): phosphatidylinositol 4,5-bisphosphate 3-kinase catalytic subunit alpha isoform isoform X1 [K00922; EC 2.7.1.153]
PIK3CD (106836695): phosphatidylinositol 4,5-bisphosphate 3-kinase catalytic subunit delta isoform isoform X1 [K00922; EC 2.7.1.153]
PIK3CB (106838100): phosphatidylinositol 4,5-bisphosphate 3-kinase catalytic subunit beta isoform [K00922; EC 2.7.1.153]
PLCG1 (106834358): 1-phosphatidylinositol 4,5-bisphosphate phosphodiesterase gamma-1 isoform X1 [K01116; EC 3.1.4.11]
PIK3R3 (106822593): phosphoinositide-3-kinase regulatory subunit alpha/beta/delta [K02649]
PIK3R2 (106824993): LOW QUALITY PROTEIN: phosphatidylinositol 3-kinase regulatory subunit beta [K02649]
PIK3R1 (106840141): phosphatidylinositol 3-kinase regulatory subunit alpha isoform X2 [K02649]
PRKCA (106835567): protein kinase C alpha type isoform X1 [K02677; EC 2.7.11.13]
HRAS (106824973): GTPase HRas isoform X1 [K02833]
INPP5D (106844848): phosphatidylinositol 3,4,5-trisphosphate 5-phosphatase 1 [K03084; EC 3.1.3.86]
SOS1 (106825844): son of sevenless homolog 1 isoform X1 [K03099]
SOS2 (106839506): son of sevenless homolog 2 isoform X1 [K03099]
TNF (106825034): tumor necrosis factor isoform X1 [K03156]
GRB2 (106830292): growth factor receptor-bound protein 2 isoform X1 [K04364]
RAF1 (106829345): RAF proto-oncogene serine/threonine-protein kinase isoform X1 [K04366; EC 2.7.11.1]
106830991: LOW QUALITY PROTEIN: RAF proto-oncogene serine/threonine-protein kinase-like [K04366; EC 2.7.11.1]
MAP2K1 (106840602): dual specificity mitogen-activated protein kinase kinase 1 isoform X1 [K04368; EC 2.7.12.2]
MAP2K2 (106832322): dual specificity mitogen-activated protein kinase kinase 2 [K04369; EC 2.7.12.2]
MAPK3 (106845632): mitogen-activated protein kinase 3 [K04371; EC 2.7.11.24]
MAPK1 (106848262): mitogen-activated protein kinase 1 [K04371; EC 2.7.11.24]
RAC1 (106840518): ras-related C3 botulinum toxin substrate 1 isoform X1 [K04392]
MAP2K4 (106845730): dual specificity mitogen-activated protein kinase kinase 4 isoform X1 [K04430; EC 2.7.12.2]
MAP2K7 (106844503): dual specificity mitogen-activated protein kinase kinase 7 isoform X1 [K04431; EC 2.7.12.2]
MAP2K3 (106825518): dual specificity mitogen-activated protein kinase kinase 3 [K04432; EC 2.7.12.2]
MAP2K6 (106830236): dual specificity mitogen-activated protein kinase kinase 6 isoform X2 [K04433; EC 2.7.12.2]
MAPK8 (106831384): mitogen-activated protein kinase 8 isoform X1 [K04440; EC 2.7.11.24]
MAPK10 (106839421): mitogen-activated protein kinase 10 isoform X2 [K04440; EC 2.7.11.24]
MAPK9 (106843729): mitogen-activated protein kinase 9 isoform X1 [K04440; EC 2.7.11.24]
MAPK14 (106824547): mitogen-activated protein kinase 14 isoform X1 [K04441; EC 2.7.11.24]
MAPK13 (106824582): mitogen-activated protein kinase 13 isoform X1 [K04441; EC 2.7.11.24]
MAPK12 (106846005): mitogen-activated protein kinase 12 isoform X1 [K04441; EC 2.7.11.24]
MAPK11 (106846006): mitogen-activated protein kinase 11 isoform X1 [K04441; EC 2.7.11.24]
AKT3 (106835457): RAC-gamma serine/threonine-protein kinase isoform X1 [K04456; EC 2.7.11.1]
AKT1 (106839597): RAC-alpha serine/threonine-protein kinase [K04456; EC 2.7.11.1]
AKT2 (106843289): RAC-beta serine/threonine-protein kinase [K04456; EC 2.7.11.1]
CSF2 (106841026): granulocyte-macrophage colony-stimulating factor [K05427]
IL5 (106841017): interleukin-5 [K05428]
IL4 (106841015): interleukin-4 isoform X2 [K05430]
IL13 (106841033): interleukin-13 isoform X1 [K05435]
FYN (106847048): tyrosine-protein kinase Fyn isoform X1 [K05703; EC 2.7.10.2]
VAV3 (106827371): guanine nucleotide exchange factor VAV3 [K05730]
VAV1 (106832766): proto-oncogene vav [K05730]
VAV2 (106845291): LOW QUALITY PROTEIN: guanine nucleotide exchange factor VAV2 [K05730]
LYN (106841654): tyrosine-protein kinase Lyn isoform X1 [K05854; EC 2.7.10.2]
SYK (106839739): tyrosine-protein kinase SYK isoform X1 [K05855; EC 2.7.10.2]
PLCG2 (106832855): 1-phosphatidylinositol 4,5-bisphosphate phosphodiesterase gamma-2 [K05859; EC 3.1.4.11]
PDPK1 (106826000): 3-phosphoinositide-dependent protein kinase 1 isoform X6 [K06276; EC 2.7.11.1]
106827306: immunoglobulin heavy chain [K06856]
LCP2 (106837366): lymphocyte cytosolic protein 2 isoform X1 [K07361]
LAT (106829097): linker for activation of T-cells family member 1 isoform X1 [K07362]
BTK (106823084): tyrosine-protein kinase BTK isoform X1 [K07370; EC 2.7.10.2]
KRAS (106825548): GTPase KRas isoform X2 [K07827]
106829397: GTPase KRas [K07827]
NRAS (106835678): GTPase NRas [K07828]
RAC2 (106837585): ras-related C3 botulinum toxin substrate 2 isoform X1 [K07860]
RAC3 (106846070): ras-related C3 botulinum toxin substrate 3 isoform X1 [K07861]
FCER1G (106827588): high affinity immunoglobulin epsilon receptor subunit gamma [K07983]
LOC106836365 (106836365): high affinity immunoglobulin epsilon receptor subunit gamma-like isoform X2 [K07983]
FCER1A (106835736): high affinity immunoglobulin epsilon receptor subunit alpha [K08089]
MS4A2 (106844395): high affinity immunoglobulin epsilon receptor subunit beta [K08090]
GAB2 (106842886): GRB2-associated-binding protein 2 [K08091]
PLA2G4F (106841342): LOW QUALITY PROTEIN: cytosolic phospholipase A2 zeta [K16342; EC 3.1.1.4]
PLA2G4D (106841343): cytosolic phospholipase A2 delta isoform X1 [K16342; EC 3.1.1.4]
PLA2G4E (106841344): cytosolic phospholipase A2 epsilon [K16342; EC 3.1.1.4]
PLA2G4B (106841348): cytosolic phospholipase A2 beta isoform X2 [K16342; EC 3.1.1.4]
PLA2G4A (106846782): cytosolic phospholipase A2 isoform X1 [K16342; EC 3.1.1.4]
ALOX5AP (106825257): arachidonate 5-lipoxygenase-activating protein [K20735]

This pathway is Fc epsilon RI signaling pathway - Equus asinus (ass).
KEGG pathway eai04664
Class: Organismal Systems > Immune system
